EMBL GEMs Thermithiobacillus tepidarius DSM 3134: Cysteine Metabolism
Organism: Thermithiobacillus tepidarius DSM 3134
12 reactions and 14 genes.
The model file names no subsystems; reactions are grouped by the subsystem or pathway that their identifiers have in BiGG, VMH, KEGG or MetaCyc, so a group may be only a fragment of its pathway.

reaction | equation | compartment | EC | gene rule | PMID
AMPTASECG: Alanyl aminopeptidase (cys-gly) | Cys-Gly + H2O -> L-Cysteine + Glycine | cytosol | 3.4.13.18 | WP_028990641.1 or WP_038018580.1 or WP_081662533.1 | -
AHSERL4: Cysteine synthase  Thiosulfate | O-Acetyl-L-serine + Reduced thioredoxin + Thiosulfate <-> Acetate + L-Cysteine + H+ + Sulfite + Oxidized thioredoxin | cytosol | 2.5.1.47, 2.5.1.49, 4.2.99.8 | - | -
CYSDS: Cysteine Desulfhydrase | L-Cysteine + H2O -> Hydrogen sulfide + Ammonium + Pyruvate | cytosol | 4.4.1.8 | WP_038018321.1 | -
CYSS: Cysteine synthase | O-Acetyl-L-serine + Hydrogen sulfide -> Acetate + L-Cysteine + H+ | cytosol | 2.5.1.65 | WP_028990520.1 | -
CYSDSF: Cysteine desulfurase | L-Cysteine -> L-Alanine + Sulfur | cytosol | - | WP_081662533.1 | -
SADT2: Sulfate adenyltransferase | ATP + GTP + H2O + Sulfate -> Adenosine 5'-phosphosulfate + GDP + Phosphate + Diphosphate | cytosol | 2.7.7.4 | WP_028990465.1 | -
ADSK: Adenylyl-sulfate kinase | Adenosine 5'-phosphosulfate + ATP -> ADP + H+ + 3'-Phosphoadenylyl sulfate | cytosol | 2.7.1.25 | WP_081662479.1 | -
PAPSR: Phosphoadenylyl-sulfate reductase (thioredoxin) | 3'-Phosphoadenylyl sulfate + Reduced thioredoxin -> 2 H+ + Adenosine 3',5'-bisphosphate + Sulfite + Oxidized thioredoxin | cytosol | 1.8.4.8 | WP_028988694.1 or WP_028989073.1 | -
BPNT: 3',5'-bisphosphate nucleotidase | H2O + Adenosine 3',5'-bisphosphate -> AMP + Phosphate | cytosol | 3.1.3.7 | - | -
PAPSR2: Phosphoadenylyl-sulfate reductase (glutaredoxin) | Glutaredoxin (reduced) + 3'-Phosphoadenylyl sulfate -> Glutaredoxin (oxidized) + 2 H+ + Adenosine 3',5'-bisphosphate + Sulfite | cytosol | 1.8.4.8 | WP_028988610.1 or WP_028988695.1 | -
SERAT: Serine O-acetyltransferase | Acetyl-CoA + L-Serine <-> O-Acetyl-L-serine + CoA | cytosol | 2.3.1.30 | WP_028988817.1 or WP_038017668.1 | -
SLCYSS: O-acetyl-L-serine sulfhydrylase | O-Acetyl-L-serine + Thiosulfate -> Acetate + S-Sulfo-L-cysteine | cytosol | 2.5.1.47 | WP_028990520.1 or WP_028990764.1 | -